Inositol phosphate metabolism in Leminorella richardii
Subsystem of 158841.3 (emmamglass/ProbioticsAndWomensHealth), a genome-scale metabolic model of Leminorella richardii. It holds 3 reactions and 3 genes.
The model file names no subsystems; reactions are grouped by the subsystem or pathway that their identifiers have in BiGG, VMH, KEGG or MetaCyc, so a group may be only a fragment of its pathway.
Identifiers like parc:CI960_19945 are KEGG genes, often of other species, which seem to stand in for this genome's matching genes.

1. 2,4,6/3,5-pentahydroxycyclohexanone 2-isomerase (rxn16799_c), EC 5.3.99.-, 5.3.99.11
   (2R,3R,4S,5S,6R)-2,3,4,5,6-pentahydroxycyclohexanone <=> 2-Inosose  (cytosol)
   Genes: parc:CI960_19945 or lri:NCTC12151_03552

2. 1D-myo-Inositol 1-phosphate phosphohydrolase (rxn30897_c), EC 3.1.3.25
   Inositol 1-phosphate + H2O => L-Inositol + Phosphate  (cytosol)
   Genes: lri:NCTC12151_00862

3. 1D-myo-Inositol 4-phosphate phosphohydrolase (rxn28169_c), EC 3.1.3.25
   Inositol 4-phosphate + H2O => Phosphate + L-Inositol  (cytosol)
   Genes: lri:NCTC12151_00862